Carbohydrate-active enzymes of one genome, by CAZy family (locus or protein name [GenBank protein]).
Glycoside Hydrolases (GH) in 52 proteins; GlycosylTransferases (GT) in 43 proteins; Carbohydrate Esterases (CE) in 6 proteins; Carbohydrate-Binding Modules (CBM) in 9 proteins

GH1
  RG30_16955 [APJ84738.1]
  RG30_18030 [APJ84747.1]
  RG30_10735 [APJ82164.1]
  RG30_22510 [APJ84332.1]
GH2
  RG30_11015 [APJ82218.1]
  RG30_04015 (LacZ) [APJ80935.1]
  RG30_19060 (EbgA) [APJ83693.1]
GH3
  RG30_08120 [APJ81687.1]
  RG30_14200 [APJ82809.1]
GH4
  RG30_00600 [APJ80317.1]
  RG30_11625 [APJ82332.1]
  RG30_22300 (fragment) [APJ84293.1]
GH8
  RG30_21350 [APJ84114.1]
GH13
  RG30_09410 [APJ81920.1]
  RG30_21590 (MalS) [APJ84156.1]
  RG30_01240 [APJ80437.1]
  RG30_12645 [APJ82525.1]
GH23
  RG30_08460 (EmtA) [APJ81750.1]
  RG30_09050 [APJ81852.1]
  RG30_18405 (MltC) [APJ83572.1]
  RG30_01945 [APJ84607.1]
  RG30_16280 [APJ83194.1]
GH23+CBM50+CBM50
  RG30_03060 (MltD) [APJ80772.1]
GH24
  RG30_05100 [APJ81139.1]
  RG30_09745 [APJ81978.1]
  RG30_13030 [APJ82598.1]
GH25
  RG30_14035 [APJ82778.1]
GH31
  RG30_23310 [APJ84472.1]
  RG30_22145 [APJ84265.1]
GH32
  RG30_15310 [APJ83017.1]
GH37
  RG30_21285 (TreF) [APJ84104.1]
  RG30_08480 (TreA) [APJ81753.1]
GH38
  RG30_06160 [APJ81329.1]
GH63
  RG30_19080 [APJ83697.1]
GH65
  RG30_09445 [APJ81927.1]
GH73
  RG30_21585 [APJ84155.1]
  RG30_07990 (FlgJ) [APJ81662.1]
GH77
  RG30_20765 (MalQ) [APJ84006.1]
GH102
  RG30_17470 (MltA) [APJ83403.1]
GH103
  RG30_16880 [APJ83290.1]
GH186
  RG30_07825 (MdoG) [APJ81630.1]
  RG30_10130 (MdoD) [APJ82053.1]
GHnc
  RG30_17685 (fragment) [APJ83441.1]
  RG30_24615 [APJ84938.1]
  RG30_13365 [APJ82651.1]
  RG30_25190 [APJ84979.1]
  RG30_08070 [APJ81677.1]
GT2
  RG30_13730 [APJ82717.1]
  RG30_07830 [APJ84666.1]
  RG30_04095 [APJ80949.1]
  RG30_21360 (BcsA) [APJ84116.1]
  RG30_21880 [APJ84213.1]
  RG30_13820 [APJ82735.1]
  RG30_21845 [APJ84206.1]
  RG30_13720 [APJ82715.1]
  RG30_13840 [APJ82739.1]
  RG30_14835 [APJ82928.1]
  RG30_07685 [APJ81606.1]
GT4
  RG30_13830 [APJ82737.1]
  RG30_13655 [APJ82702.1]
  RG30_13795 [APJ82730.1]
  RG30_13660 [APJ82703.1]
  RG30_21910 [APJ84219.1]
  RG30_13765 [APJ82724.1]
GT4+GT4+GT4
  RG30_13665 [APJ82704.1]
GT5
  RG30_20840 (GlgA) [APJ84018.1]
GT8
  RG30_21885 [APJ84214.1]
  RG30_21900 [APJ84217.1]
  RG30_21895 [APJ84216.1]
GT9
  RG30_21865 [APJ84210.1]
  RG30_21915 [APJ84220.1]
  RG30_21870 [APJ84211.1]
GT19
  RG30_02915 (LpxB) [APJ80748.1]
GT20
  RG30_12485 [APJ82496.1]
GT25
  RG30_13735 [APJ82718.1]
GT26
  RG30_22890 [APJ84400.1]
GT28
  RG30_02455 (MurG) [APJ80660.1]
GT30
  RG30_21920 [APJ84221.1]
GT35
  RG30_20835 [APJ84017.1]
  RG30_20770 [APJ84007.1]
GT51
  RG30_19735 (MtgA) [APJ83816.1]
  RG30_02760 (MrcB) [APJ80717.1]
  RG30_16085 [APJ83157.1]
  RG30_20660 (MrcA) [APJ83986.1]
GT56
  RG30_22880 [APJ84398.1]
GT83
  RG30_14850 (ArnT) [APJ82931.1]
GT119
  RG30_05690 [APJ81247.1]
  RG30_02450 [APJ80659.1]
GT120
  RG30_22885 [APJ84399.1]
GT121
  RG30_21875 [APJ84212.1]
CE4+GH153
  RG30_07690 (PgaB) [APJ81607.1]
CE8
  RG30_06380 [APJ81365.1]
CE9
  RG30_05890 (NagA) [APJ81279.1]
  RG30_19365 [APJ83749.1]
CE11
  RG30_02485 (LpxC) [APJ80666.1]
CEnc
  RG30_01465 [APJ80480.1]
CBM5+CBM5+CBM5+CBM5+CBM5+GH18
  RG30_20365 [APJ83931.1]
CBM34+GH13
  RG30_04290 [APJ80986.1]
CBM48+GH13
  RG30_20850 [APJ84020.1]
  RG30_20855 [APJ84021.1]
CBM50
  RG30_12295 [APJ82460.1]
  RG30_16700 [APJ83260.1]
  RG30_17105 (NlpD) [APJ83331.1]
  RG30_17845 [APJ83466.1]

Together, these records describe Escherichia coli C8.